A KEGG organism pathway
Organism: Mammaliicoccus fleurettii (Prokaryotes > Bacteria > Bacilli > Mammaliicoccus)
Projected from a reference pathway through KEGG orthologs, so not all of it need apply to this organism.

Genes
FOB90_06525: AMP-binding protein [K01897; EC 6.2.1.3]
FOB90_02390: NADP-dependent isocitrate dehydrogenase [K00031; EC 1.1.1.42]
FOB90_06715: catalase [K03781; EC 1.11.1.6]
FOB90_01735: superoxide dismutase [K04564; EC 1.15.1.1]

This pathway is Peroxisome - Mammaliicoccus fleurettii.
KEGG pathway sff04146
Class: Cellular Processes > Transport and catabolism
